Organism: Faunimonas pinastri. Proteins placed by automatic annotation (unreviewed entries).

Sub-pathway: D-fructose 6-phosphate from N-acetylneuraminate
Step 3 of 5: N-acylglucosamine-6-phosphate 2-epimerase (EC 5.1.3.9). Genes: SAMN05216548_10440 (A0A1H9FAF4)
  an N-acyl-D-glucosamine 6-phosphate = an N-acyl-D-mannosamine 6-phosphate [RHEA:23932]

Pathway: N-acetylneuraminate degradation (amino-sugar metabolism) in Faunimonas pinastri.
